A KEGG organism pathway
Organism: Daucus carota (carrot) (Eukaryotes > Plants > Eudicots > Parsley family)
Derived from the reference map by orthology, which does not show that the pathway is active here.

Genes
- 108194268: dynein 8 kDa light chain, flagellar outer arm [K10418]
- 108208105: uncharacterized protein LOC108208105 [K10418]
- 108210380: uncharacterized protein LOC108210380 [K10418]
- 108220979: uncharacterized protein LOC108220979 [K10418]
- 108221950: uncharacterized protein LOC108221950 [K10418]
- 108226677: uncharacterized protein LOC108226677 [K10418]
- 108204256: F-actin-capping protein subunit alpha [K10364]
- 108227909: F-actin-capping protein subunit alpha-like [K10364]
- 108225063: probable F-actin-capping protein subunit beta [K10365]
- 108196584: tubulin alpha chain isoform X1 [K07374]
- 108204406: tubulin alpha-1 chain [K07374]
- 108204528: tubulin alpha-2 chain isoform X1 [K07374]
- 108214639: tubulin alpha chain [K07374]
- 108214930: tubulin alpha chain [K07374]
- 108218310: tubulin alpha-3 chain isoform X1 [K07374]
- 108221987: tubulin alpha-3 chain [K07374]
- 108226449: tubulin alpha chain [K07374]
- 108227517: tubulin alpha-2 chain isoform X1 [K07374]
- 108196196: tubulin beta-1 chain [K07375]
- 108199524: tubulin beta-1 chain [K07375]
- 108205633: tubulin beta chain [K07375]
- 108208862: tubulin beta chain-like [K07375]
- 108209244: tubulin beta chain-like [K07375]
- 108211146: tubulin beta-2 chain [K07375]
- 108212041: tubulin beta-2 chain-like [K07375]
- 108214618: tubulin beta chain-like [K07375]
- 108216879: tubulin beta chain-like [K07375]
- 108218572: tubulin beta-2 chain [K07375]
- 108218639: tubulin beta-2 chain [K07375]
- 108227743: tubulin beta-1 chain [K07375]
- 108209606: tubulin gamma-1 chain [K10389]
- 108197300: kinesin-like protein KIN-10A [K10398]
- 108209453: kinesin-like protein KIN-5D [K10398]
- 108210529: kinesin-like protein KIN-5B [K10398]
- 108211479: kinesin-like protein KIN-10A [K10398]
- 108219338: kinesin-like protein KIN-5C [K10398]
- 108225607: kinesin-like protein KIN-5D [K10398]
- 108195338: kinesin-like protein KIN-7G [K11498]
- 108197117: kinesin-like protein NACK2 [K11498]
- 108201634: uncharacterized protein LOC108201634 [K11498]
- 108202933: kinesin-like protein KIN-7D, mitochondrial isoform X1 [K11498]
- 108204845: kinesin-like protein KIN-7D, mitochondrial [K11498]
- 108206154: kinesin-like protein KIN-7O isoform X1 [K11498]
- 108207929: kinesin-like protein KIN-7F isoform X1 [K11498]
- 108210918: kinesin-like protein NACK1 [K11498]
- 108214118: kinesin-like protein KIN-7K, chloroplastic isoform X1 [K11498]
- 108215647: kinesin-like protein KIN-7C, mitochondrial isoform X1 [K11498]
- 108219516: kinesin-like protein NACK1 [K11498]
- 108223816: kinesin-like protein KIN-7F [K11498]
- 108225218: kinesin-like protein KIN-7N [K11498]
- 108225960: kinesin-like protein KIN-7C [K11498]
- 108227409: kinesin-like protein KIN-7K, chloroplastic isoform X1 [K11498]
- 108227755: kinesin-like protein KIN-7E [K11498]
- 108210490: kinesin-like protein KIN-8B [K26157]
- 108224690: kinesin-like protein KIN-8A [K26157]
- 108214578: kinesin-like protein KIN-10C isoform X1 [K10403]
- 108224979: kinesin-like protein KIN-10C isoform X1 [K10403]
- 108193133: kinesin-like protein KIN-12C [K10400]
- 108196623: kinesin-like protein KIN-12B [K10400]
- 108202300: kinesin-like protein KIN-12D [K10400]
- 108202865: kinesin-like protein KIN-12C [K10400]
- 108204794: kinesin-like protein KIN-12E [K10400]
- 108219415: kinesin-like protein KIN-12F isoform X1 [K10400]
- 108225713: kinesin-like protein KIN-12D [K10400]
- 108193060: kinesin-like protein KIN-13B [K10393]
- 108197727: kinesin-like protein KIN-13B isoform X1 [K10393]
- 108199684: kinesin-like protein KIN-13A [K10393]
- 108202893: kinesin-like protein KIN-13A [K10393]
- 108212208: kinesin-like protein KIN-13B isoform X1 [K10393]
- 108223338: kinesin-like protein KIN-13B [K10393]
- 108194466: myosin-9 [K10357]
- 108195860: myosin-17 [K10357]
- 108196293: myosin-8 isoform X1 [K10357]
- 108198423: myosin-6 [K10357]
- 108202613: myosin-12 isoform X2 [K10357]
- 108203481: myosin-15 isoform X1 [K10357]
- 108208902: myosin-11 isoform X1 [K10357]
- 108211978: myosin-2 [K10357]
- 108214226: myosin-11 [K10357]
- 108214438: myosin-6 [K10357]
- 108214521: myosin-2 [K10357]
- 108218930: myosin-2 [K10357]
- 108219838: myosin-11 [K10357]
- 108222804: myosin-6 [K10357]
- 108202619: actin-7 [K10355]
- 108204327: actin-7 [K10355]
- 108204443: actin-7 [K10355]
- 108210531: actin-104 [K10355]
- 108214750: actin-7 [K10355]
- 108223233: actin [K10355]
- 108225140: actin [K10355]

The pathway described above: Motor proteins - Daucus carota (carrot)
KEGG pathway dcr04814
Class: Cellular Processes > Cell motility
